MapMan bin: Amino acid metabolism > biosynthesis > serine family > non-photorespiratory serine > phosphoglycerate dehydrogenase
Species: Acer truncatum
Database: MapMan bin assignment (PLAZA 5.0)
Identifier: 4.1.4.1.1
Parent bin: Amino acid metabolism > biosynthesis > serine family > non-photorespiratory serine

Genes assigned to this bin (3):
- Atru.chr1.2774
- Atru.chr5.2583
- Atru.chr13.755
